Pathway: Ubiquinone and other terpenoid-quinone biosynthesis - Blattabacterium cuenoti
KEGG pathway blp00130
Organism: Blattabacterium cuenoti (Prokaryotes > Bacteria > Bacteroidota > Blattabacterium)
Projected from a reference pathway through KEGG orthologs, so not all of it need apply to this organism.
Class: Metabolism > Metabolism of cofactors and vitamins

Menaquinone biosynthesis, chorismate (+ polyprenyl-PP) => menaquinol (module M00116, partly present):
(1) Chorismate <=> Isochorismate (R01717, EC 5.4.4.2). Catalysed by isochorismate synthase: entC (BPAA_443).
(2) Isochorismate => 2-Succinyl-5-enolpyruvyl-6-hydroxy-3-cyclohexene-1-carboxylate. Isochorismate + 2-Oxoglutarate <=> 2-Succinyl-5-enolpyruvyl-6-hydroxy-3-cyclohexene-1-carboxylate + CO2 (R08165, EC 2.2.1.9). Catalysed by 2-succinyl-5-enolpyruvyl-6-hydroxy-3-cyclohexene-1-carboxylate synthase: menD (BPAA_576).
(3) 2-Succinyl-5-enolpyruvyl-6-hydroxy-3-cyclohexene-1-carboxylate => (1R,6R)-6-Hydroxy-2-succinylcyclohexa-2,4-diene-1-carboxylate. Reaction R08166. No gene is listed for this step.
(4) (1R,6R)-6-Hydroxy-2-succinylcyclohexa-2,4-diene-1-carboxylate => 2-Succinylbenzoate. Reaction R04031. No gene is listed for this step.
(5) 2-Succinylbenzoate => 2-Succinylbenzoyl-CoA. ATP + 2-Succinylbenzoate + CoA <=> AMP + Diphosphate + 2-Succinylbenzoyl-CoA (R04030, EC 6.2.1.26). Catalysed by o-succinylbenzoate---CoA ligase: menE (BPAA_366).
(6) 2-Succinylbenzoyl-CoA <=> 1,4-Dihydroxy-2-naphthoyl-CoA. 2-Succinylbenzoyl-CoA <=> 1,4-Dihydroxy-2-naphthoyl-CoA + H2O (R07263, EC 4.1.3.36). Catalysed by naphthoate synthase: menB (BPAA_370).
(7) 1,4-Dihydroxy-2-naphthoyl-CoA => 1,4-Dihydroxy-2-naphthoate. 1,4-Dihydroxy-2-naphthoyl-CoA + H2O <=> 1,4-Dihydroxy-2-naphthoate + CoA (R07262, EC 3.1.2.28). Catalysed by 1,4-dihydroxy-2-naphthoyl-CoA hydrolase: BPAA_444.
(8) 1,4-Dihydroxy-2-naphthoate + all-trans-Polyprenyl diphosphate => Demethylmenaquinol. all-trans-Polyprenyl diphosphate + 1,4-Dihydroxy-2-naphthoate <=> Demethylmenaquinol + Diphosphate + CO2 (R10757, EC 2.5.1.74). Catalysed by 1,4-dihydroxy-2-naphthoate polyprenyltransferase: menA (BPAA_369).
(9) Demethylmenaquinol => Menaquinol. Demethylmenaquinol + S-Adenosyl-L-methionine <=> Menaquinol + S-Adenosyl-L-homocysteine (R09736, EC 2.1.1.163). Catalysed by demethylmenaquinone methyltransferase / 2-methoxy-6-polyprenyl-1,4-benzoquinol methylase: ubiE (BPAA_524).

Further reactions:
- 2-Methoxy-6-all-trans-polyprenyl-1,4-benzoquinol => 5-Methoxy-2-methyl-3-(all-trans-polyprenyl)benzene-1,4-diol. S-Adenosyl-L-methionine + 2-Methoxy-6-all-trans-polyprenyl-1,4-benzoquinol <=> S-Adenosyl-L-homocysteine + 5-Methoxy-2-methyl-3-(all-trans-polyprenyl)benzene-1,4-diol (R09737, EC 2.1.1.201). Catalysed by demethylmenaquinone methyltransferase / 2-methoxy-6-polyprenyl-1,4-benzoquinol methylase: ubiE.
- 2-Polyprenyl-6-methoxy-1,4-benzoquinone + S-Adenosyl-L-methionine <=> 2-Polyprenyl-3-methyl-6-methoxy-1,4-benzoquinone + S-Adenosyl-L-homocysteine (R08774). Catalysed by demethylmenaquinone methyltransferase / 2-methoxy-6-polyprenyl-1,4-benzoquinol methylase: ubiE.
